Organism: Heterocephalus glaber
Source: Rat Genome Database Pathway Ontology annotations
Evidence codes: ISO sequence orthology

Genes annotated directly: ISO from SMPDB (57):
Abcc8 Abcc9 Adrb1 Agtr1 Atp1a1 Atp1a3 Atp1b1 Atp1b2 Atp1b3 Atp1b4 Atp2a2 Cacna1c Cacna1g Cacna1h Cacna2d2 Cacnb1 Calm1 Chrm2 Dlg1 Fxyd2 Hcn4 Itpr1 Kcna5 Kcnd3 Kcne1
Kcne2 Kcnh2 Kcnip2 Kcnj11 Kcnj2 Kcnj3 Kcnj4 Kcnj5 Kcnj8 Kcnk1 Kcnq1 LOC101710111 LOC101721060 Mylk Plcb1 Pln Prkaca Prkar1a Ryr2 Slc8a1 Snta1 Sntb1 Sntb2 Tnnc1 Tnni1
Tnni2 Tnni3 Tnnt1 Tnnt2 Tnnt3 Tpm1 Tpm2

Pathway: nifedipine pharmacodynamics pathway
The pathway of nifedipine-target interaction and of the biochemical or physiological responses to drug. The drug is a calcium channel blocker, particularly the L-type channel.  Genetic variations can cause differences in the response of the organism to the drug.
Identifier: PW:0001249
Parent terms: is a nifedipine drug pathway
